Pathway: Protein export - Terriglobus saanensis
KEGG pathway tsa03060
Organism: Terriglobus saanensis (Prokaryotes > Bacteria > Acidobacteriota > Terriglobus)
Genes are placed on KEGG's reference pathway by orthology. The organism may not use every step.
Class: Genetic Information Processing > Folding, sorting and degradation

The protein export is the active transport of proteins from the cytoplasm to the exterior of the cell, or to the periplasmic compartment in Gram-negative bacteria. The sec dependent pathway is the general protein export system that transports newly synthesized proteins into or across the cell membrane. The translocation channel is formed from a conserved trimeric membrane protein complex, called the Sec61/SecY complex. The twin-arginine translocation (Tat) pathway is another protein transport system that transports folded proteins in bacteria, archaea, and chloroplasts. Many Tat systems comprise three functionally different membrane proteins, TatA, TatB, and TatC, but TatA and TatE seem to have overlapping functions, with TatA having by far the more important role.

## Genes
AciPR4_3216: preprotein translocase, SecY subunit [K03076]
AciPR4_3444: preprotein translocase, SecE subunit [K03073]
AciPR4_1908: preprotein translocase, SecG subunit [K03075]
AciPR4_4035: protein-export membrane protein SecD [K03072]
AciPR4_4036: protein-export membrane protein SecF [K03074]
AciPR4_4034: preprotein translocase, YajC subunit [K03210]
AciPR4_4276: membrane protein insertase, YidC/Oxa1 family [K03217]
AciPR4_2562: preprotein translocase, SecA subunit [K03070; EC 7.4.2.8]
AciPR4_1669: signal recognition particle protein [K03106; EC 3.6.5.4]
ffs (AciPR4_R0035): SRP RNA; RNA component of signal recognition particle [K01983]
AciPR4_3139: signal recognition particle-docking protein FtsY [K03110]
AciPR4_3074: twin-arginine translocation protein, TatA/E family subunit [K03116]
AciPR4_0611: sec-independent translocation protein mttA/Hcf106 [K03117]
AciPR4_0610: Sec-independent protein translocase, TatC subunit [K03118]
AciPR4_1347: signal peptidase I [K03100; EC 3.4.21.89]
AciPR4_3540: signal peptidase I [K03100; EC 3.4.21.89]
AciPR4_3541: signal peptidase I [K03100; EC 3.4.21.89]
AciPR4_3542: signal peptidase I [K03100; EC 3.4.21.89]
AciPR4_1889: lipoprotein signal peptidase [K03101; EC 3.4.23.36]
